Organism: Phormidium tenue NIES-30. Proteins placed by automatic annotation (unreviewed entries).

Sub-pathway: L-threonine from L-aspartate
Step 1 of 5: aspartate kinase (EC 2.7.2.4). Genes: NIES30_03580 (A0A1U7JBJ2)
  L-aspartate + ATP = 4-phospho-L-aspartate + ADP [RHEA:23776]
Step 2 of 5: aspartate-semialdehyde dehydrogenase (EC 1.2.1.11). Genes: asd (NIES30_03260, A0A1U7JBM5)
  L-aspartate 4-semialdehyde + phosphate + NADP(+) = 4-phospho-L-aspartate + NADPH + H(+) [RHEA:24284]
Step 3 of 5: homoserine dehydrogenase (EC 1.1.1.3). Genes: NIES30_12075 (A0A1U7J4Y4)
  L-homoserine + NADP(+) = L-aspartate 4-semialdehyde + NADPH + H(+) [RHEA:15761]
Step 4 of 5: homoserine kinase (EC 2.7.1.39). Genes: thrB (NIES30_04070, A0A1U7J9Q8)
  L-homoserine + ATP = O-phospho-L-homoserine + ADP + H(+) [RHEA:13985]
Step 5 of 5: threonine synthase (EC 4.2.3.1). Genes: NIES30_20365 (A0A1U7J0P8), NIES30_05990 (A0A1U7J7V8)
  O-phospho-L-homoserine + H2O = L-threonine + phosphate [RHEA:10840]

Pathway: L-threonine biosynthesis (amino-acid biosynthesis) in Phormidium tenue NIES-30.
